L-proline biosynthesis in Duganella radicis

Class: Amino-acid biosynthesis. Proteins placed by automatic annotation (unreviewed entries).

Sub-pathway: L-glutamate 5-semialdehyde from L-glutamate
Step 1 of 2: glutamate 5-kinase (EC 2.7.2.11). Genes: proB (GM676_06150, A0A6L6PDK9)
  L-glutamate + ATP = L-glutamyl 5-phosphate + ADP [RHEA:14877]
Step 2 of 2: glutamate-5-semialdehyde dehydrogenase (EC 1.2.1.41). Genes: proA (GM676_15035, A0A6L6PJF6)
  L-glutamate 5-semialdehyde + phosphate + NADP(+) = L-glutamyl 5-phosphate + NADPH + H(+) [RHEA:19541]

Sub-pathway: L-proline from L-glutamate 5-semialdehyde
Step 1 of 1: pyrroline-5-carboxylate reductase (EC 1.5.1.2). Genes: proC (GM676_12000, A0A6L6PIC7)
  L-proline + NAD(+) = (S)-1-pyrroline-5-carboxylate + NADH + 2 H(+) [RHEA:14105]
  L-proline + NADP(+) = (S)-1-pyrroline-5-carboxylate + NADPH + 2 H(+) [RHEA:14109]
